Alanine and Aspartate Metabolism in Pseudomonas nicosulfuronedens
Subsystem of Pseudomonas nicosulfuronedens S14 (Dengtongchu/Genome-metabolic-model), a genome-scale metabolic model of Pseudomonas nicosulfuronedens. It holds 8 reactions and 15 genes.
The model file names no subsystems; reactions are grouped by the subsystem or pathway that their identifiers have in BiGG, VMH, KEGG or MetaCyc, so a group may be only a fragment of its pathway.

1. Alanine racemase (ALAR), EC 5.1.1.1
   L-Alanine <-> D-Alanine  (cytosol)
   Genes: NODE_2_length_738414_cov_42_341736_169 or NODE_3_length_709285_cov_42_703173_56

2. D-Amino acid dehydrogenase (DAAD), EC 1.4.99.1
   D-Alanine + FAD + H2O -> FADH2 + Ammonium + Pyruvate  (cytosol)
   Genes: NODE_3_length_709285_cov_42_703173_294 or NODE_3_length_709285_cov_42_703173_54

3. L-alanine transaminase (ALATA_L), EC 2.6.1.2
   2-Oxoglutarate + L-Alanine <-> L-Glutamate + Pyruvate  (cytosol)
   Genes: NODE_11_length_128411_cov_42_584063_80 or NODE_13_length_110899_cov_43_607735_20 or NODE_16_length_80925_cov_41_382373_9

4. Aspartate transaminase (ASPTA), EC 2.6.1.1
   2-Oxoglutarate + L-Aspartate <-> L-Glutamate + Oxaloacetate  (cytosol)
   Genes: NODE_2_length_738414_cov_42_341736_574 or NODE_6_length_421835_cov_42_250197_20 or NODE_6_length_421835_cov_42_250197_381 or NODE_8_length_224029_cov_42_417701_27

5. L-asparaginase (ASNN), EC 3.5.1.1, 3.5.1.38, 3.5.5.4
   L-Asparagine + H2O -> L-Aspartate + Ammonium  (cytosol)
   Genes: NODE_4_length_586607_cov_42_502454_141

6. Asparagine synthase (glutamine-hydrolysing) (ASNS1), EC 6.3.5.4
   L-Aspartate + ATP + L-Glutamine + H2O -> AMP + L-Asparagine + L-Glutamate + H+ + Diphosphate  (cytosol)
   Genes: NODE_6_length_421835_cov_42_250197_75

7. L-aspartate oxidase (ASPO1), EC 1.4.3.16, 1.4.3.2
   L-Aspartate + H2O + O2 -> Hydrogen peroxide + Ammonium + Oxaloacetate  (cytosol)
   Genes: NODE_1_length_875225_cov_42_562440_379

8. L-aspartase (ASPT), EC 4.3.1.1
   L-Aspartate -> Fumarate + Ammonium  (cytosol)
   Genes: NODE_2_length_738414_cov_42_341736_665

Genes: NODE_2_length_738414_cov_42_341736_169, NODE_3_length_709285_cov_42_703173_56, NODE_11_length_128411_cov_42_584063_80, NODE_13_length_110899_cov_43_607735_20, NODE_16_length_80925_cov_41_382373_9, NODE_4_length_586607_cov_42_502454_141, NODE_6_length_421835_cov_42_250197_75, NODE_1_length_875225_cov_42_562440_379, NODE_2_length_738414_cov_42_341736_665, NODE_2_length_738414_cov_42_341736_574, NODE_6_length_421835_cov_42_250197_20, NODE_6_length_421835_cov_42_250197_381, NODE_8_length_224029_cov_42_417701_27, NODE_3_length_709285_cov_42_703173_294, NODE_3_length_709285_cov_42_703173_54